# Fatty acid degradation - Crinalium epipsammum
KEGG pathway cep00071
Organism: Crinalium epipsammum (Prokaryotes > Bacteria > Cyanobacteriota > Crinalium)
Projected from a reference pathway through KEGG orthologs, so not all of it need apply to this organism.
Class: Metabolism > Lipid metabolism

Reactions:
3-Oxohexanoyl-CoA <=> Butanoyl-CoA + Acetyl-CoA. Acetyl-CoA + Butanoyl-CoA <=> CoA + 3-Oxohexanoyl-CoA (R01177, EC 2.3.1.9). Catalysed by acetyl-CoA C-acetyltransferase: Cri9333_1485.
Acetoacetyl-CoA <=> Acetyl-CoA. 2 Acetyl-CoA <=> CoA + Acetoacetyl-CoA (R00238, EC 2.3.1.9). Catalysed by acetyl-CoA C-acetyltransferase: Cri9333_1485.
Hexadecanoic acid <=> Palmitoyl-CoA. ATP + Hexadecanoic acid + CoA <=> AMP + Palmitoyl-CoA + Diphosphate (R01280, EC 6.2.1.3). Catalysed by long-chain-fatty-acid---CoA ligase: Cri9333_4246.
Primary alcohol <=> Aldehyde. Primary alcohol + NAD+ <=> Aldehyde + NADH + H+ (R00623, EC 1.1.1.1). Catalysed by S-(hydroxymethyl)glutathione dehydrogenase / alcohol dehydrogenase: Cri9333_1593.
Aldehyde <=> Fatty acid. Aldehyde + NAD+ + H2O <=> Fatty acid + NADH + H+ (R00631, EC 1.2.1.3). Catalysed by aldehyde dehydrogenase (NAD+): Cri9333_2452.

Modules complete in this genome:
beta-Oxidation, acyl-CoA synthesis (M00086)
